Organism: Amycolatopsis keratiniphila. Proteins placed by automatic annotation (unreviewed entries).

Sub-pathway: 1-deoxy-D-xylulose 5-phosphate from D-glyceraldehyde 3-phosphate and pyruvate
Step 1 of 1: 1-deoxy-D-xylulose-5-phosphate synthase (EC 2.2.1.7). Genes: dxs (AORI_2603, R4SYE8)
  D-glyceraldehyde 3-phosphate + pyruvate + H(+) = 1-deoxy-D-xylulose 5-phosphate + CO2 [RHEA:12605]

Pathway: 1-deoxy-D-xylulose 5-phosphate biosynthesis (metabolic intermediate biosynthesis) in Amycolatopsis keratiniphila.
